Organism: Lachnoanaerobaculum saburreum F0468. Proteins placed by automatic annotation (unreviewed entries).

Sub-pathway: D-glyceraldehyde 3-phosphate and acetaldehyde from 2-deoxy-alpha-D-ribose 1-phosphate
Step 2 of 2: deoxyribose-phosphate aldolase (EC 4.1.2.4). Genes: deoC (HMPREF9970_2237, I0R7F5)
  2-deoxy-D-ribose 5-phosphate = D-glyceraldehyde 3-phosphate + acetaldehyde [RHEA:12821]

Pathway: 2-deoxy-D-ribose 1-phosphate degradation (carbohydrate degradation) in Lachnoanaerobaculum saburreum F0468.
